# Xpot
Organism: Mus musculus (translated from human by orthology)
Identifier: A0A1W2P7Q6

Regulation collected from pathway and interaction resources:
- Ran (GTP-binding nuclear protein Ran) activates Xpot [BioGRID, HINT, HPRD, HuRI, SIGNOR, SPIKE; PMID 12138183, 9660920, 17145710]
- Map3k3 (Mitogen-activated protein kinase kinase kinase 3) acts on Xpot [PhosphoPoint, SPIKE; PMID 14743216, 17145710]
- Foxp3 (Forkhead box protein P3) regulates transcription of Xpot [HTRIdb; PMID 20554955]